Organism: Calamus simplicifolius
Source: MapMan bin assignment (PLAZA 5.0)

Genes assigned to this bin (1):
- CALSI_Maker00000592

MapMan bin: DNA damage response > homologous recombination repair (HR) > BRCC DNA-damage response complex > component RAD51
Identifier: 14.3.2.4
Parent bin: DNA damage response > homologous recombination repair (HR) > BRCC DNA-damage response complex
